Organism: Limibacillus halophilus. Proteins placed by automatic annotation (unreviewed entries).

Sub-pathway: heme O from protoheme
Step 1 of 1: heme o synthase (EC 2.5.1.141). Genes: ctaB (FHR98_003010, A0A839SYF2)
  heme b + (2E,6E)-farnesyl diphosphate + H2O = Fe(II)-heme o + diphosphate [RHEA:28070]

Pathway: heme O biosynthesis (porphyrin-containing compound metabolism) in Limibacillus halophilus.
